Pathway: Glyoxylate and dicarboxylate metabolism - Tenacibaculum retecalamus
KEGG pathway trt00630
Organism: Tenacibaculum retecalamus (Prokaryotes > Bacteria > Bacteroidota > Tenacibaculum)
Projected from a reference pathway through KEGG orthologs, so not all of it need apply to this organism.
Class: Metabolism > Carbohydrate metabolism

[Glyoxylate cycle (module M00012, partly present)]
1) Acetyl-CoA + Oxaloacetate <=> Citrate. Reaction R00351. No gene is listed for this step.
2) Citrate <=> cis-Aconitate. Citrate <=> cis-Aconitate + H2O (R01325, EC 4.2.1.3). Catalysed by aconitate hydratase: PG912_07510; aconitate hydratase 2 / 2-methylisocitrate dehydratase: PG912_07515.
3) cis-Aconitate <=> Isocitrate. Isocitrate <=> cis-Aconitate + H2O (R01900, EC 4.2.1.3). Catalysed by aconitate hydratase: PG912_07510; aconitate hydratase 2 / 2-methylisocitrate dehydratase: PG912_07515.
4) Isocitrate => Glyoxylate. Isocitrate <=> Succinate + Glyoxylate (R00479, EC 4.1.3.1). Catalysed by isocitrate/methylisocitrate lyase: PG912_09375.
5) Acetyl-CoA + Glyoxylate <=> (S)-Malate. (S)-Malate + CoA <=> Acetyl-CoA + H2O + Glyoxylate (R00472, EC 2.3.3.9). Catalysed by malate synthase: aceB (PG912_09380).
6) (S)-Malate <=> Oxaloacetate. (S)-Malate + NAD+ <=> Oxaloacetate + NADH + H+ (R00342, EC 1.1.1.37). Catalysed by malate dehydrogenase: mdh (PG912_03295).

[Propanoyl-CoA metabolism, propanoyl-CoA => succinyl-CoA (module M00741, partly present)]
1) Propanoyl-CoA => (S)-Methylmalonyl-CoA. Reaction R01859. No gene is listed for this step.
2) (S)-Methylmalonyl-CoA => (R)-Methylmalonyl-CoA. (R)-Methylmalonyl-CoA <=> (S)-Methylmalonyl-CoA (R02765, EC 5.1.99.1). Catalysed by methylmalonyl-CoA/ethylmalonyl-CoA epimerase: mce (PG912_01905).
3) (R)-Methylmalonyl-CoA <=> Succinyl-CoA (R00833, EC 5.4.99.2). Catalysed by methylmalonyl-CoA mutase: PG912_10715.

[Further reactions]
* Acetyl-CoA => Acetoacetyl-CoA. 2 Acetyl-CoA <=> CoA + Acetoacetyl-CoA (R00238, EC 2.3.1.9). Catalysed by acetyl-CoA C-acetyltransferase: PG912_04270.
* (2S)-Ethylmalonyl-CoA <=> (2R)-Ethylmalonyl-CoA (R09979, EC 5.1.99.1). Catalysed by methylmalonyl-CoA/ethylmalonyl-CoA epimerase: mce.
* 2-Phosphoglycolate => Glycolate. 2-Phosphoglycolate + H2O <=> Glycolate + Orthophosphate (R01334, EC 3.1.3.18). Catalysed by phosphoglycolate phosphatase: PG912_00230.
* Glycine => L-Serine. 5,10-Methylenetetrahydrofolate + Glycine + H2O <=> Tetrahydrofolate + L-Serine (R00945, EC 2.1.2.1). Catalysed by glycine hydroxymethyltransferase: PG912_07060.
* Glycine => Ammonia. Glycine + Tetrahydrofolate + NAD+ <=> 5,10-Methylenetetrahydrofolate + Ammonia + CO2 + NADH + H+ (R01221, EC 1.4.1.27). Catalysed by dihydrolipoyl dehydrogenase: lpdA (PG912_03100), lpdA (PG912_09305); glycine cleavage system T protein (aminomethyltransferase): gcvT (PG912_07370); glycine cleavage system H protein: gcvH (PG912_12555).
* L-Glutamate => L-Glutamine. ATP + L-Glutamate + Ammonia <=> ADP + Orthophosphate + L-Glutamine (R00253, EC 6.3.1.2). Catalysed by glutamine synthetase: PG912_03455, PG912_03460.
* Acetate => Acetyl-CoA. ATP + Acetate + CoA <=> AMP + Diphosphate + Acetyl-CoA (R00235, EC 6.2.1.1). Catalysed by acetyl-CoA synthetase: acs (PG912_05205).

[Compounds on the reference map, across all species]
Oxygen; CO2; Ammonia; Pyruvate; Acetyl-CoA; L-Glutamate; 2-Oxoglutarate; Hydrogen peroxide; Acetate; Oxaloacetate; Glycine; Succinate; Glyoxylate; Formate; L-Glutamine; L-Serine; Succinyl-CoA; Propanoyl-CoA; Glycerone phosphate; Butanoyl-CoA; (S)-Malate; Citrate; Glycolate; Hydroxypyruvate; 3-Phospho-D-glycerate; Oxalate; D-Glycerate; Glycolaldehyde; Isocitrate; Oxalyl-CoA; Acetoacetyl-CoA; cis-Aconitate; meso-Tartaric acid; 2-Phospho-D-glycerate; (S)-Methylmalonyl-CoA; Formyl-CoA; Crotonoyl-CoA; Pentanoyl-CoA; (R,R)-Tartaric acid; Dihydroxyfumarate; 2-Phosphoglycolate; 4-Hydroxy-2-oxoglutarate; 2-Hydroxy-3-oxopropanoate; D-Ribulose 1,5-bisphosphate; (R)-Methylmalonyl-CoA; Ethylene glycol; Mesaconate; 3-Ethylmalate; 3-Oxalomalate; 3-Propylmalate; Formyl phosphate; 2-Hydroxy-3-oxoadipate; 2-Hydroxy-3-oxosuccinate; trans-2,3-Epoxysuccinate; (R)-3-Hydroxybutanoyl-CoA; L-threo-3-Methylaspartate; L-Malyl-CoA; L-erythro-3-Methylmalyl-CoA; 2-Methylfumaryl-CoA; N-Formylderivatives; (2S)-Ethylmalonyl-CoA; (2S)-Methylsuccinyl-CoA; (2R)-Ethylmalonyl-CoA; D-Ribulose 1-phosphate

[Related pathways]
* Glycolysis / Gluconeogenesis; Citrate cycle (TCA cycle); Pentose phosphate pathway; Ascorbate and aldarate metabolism; Fatty acid degradation; Purine metabolism; Alanine, aspartate and glutamate metabolism; Glycine, serine and threonine metabolism; Pyruvate metabolism; Vitamin B6 metabolism; Nitrogen metabolism
